Pathway: Non-homologous end-joining - Methylobacterium oryzae
KEGG pathway mor03450
Organism: Methylobacterium oryzae (Prokaryotes > Bacteria > Alphaproteobacteria > Methylobacterium)
Genes are placed on KEGG's reference pathway by orthology. The organism may not use every step.
Class: Genetic Information Processing > Replication and repair

Genes
MOC_5431: Ku-like protein [K10979]
MOC_5434: ATP-dependent DNA ligase [K01971; EC 6.5.1.1]
ligD (MOC_5433): ATP-dependent DNA ligase [K01971; EC 6.5.1.1]
